Organism: Caenorhabditis elegans
EC: 6.3.5.5; 2.1.3.2; 3.5.2.3

Function
This protein is a "fusion" protein encoding four enzymatic activities of the pyrimidine pathway (GATase, CPSase, ATCase and DHOase) (By similarity). Involved in the elongation of the pharyngeal isthmus during development, probably by providing precursors of UDP-sugars required for heparan sulfate proteoglycan biosynthesis (PubMed:16828468). Regulates the organization of the actin and intermediate filaments cytoskeleton in the pharyngeal muscles (PubMed:16828468).

Reactions catalysed
2 Adenosine triphosphate + Ammonia + Carbon dioxide + Water => 2 Adenosine diphosphate + Phosphoric acid + Carbamoyl phosphate

Enzyme or complex: Carbamoyl-phosphate synthase [ammonia], mitochondrial (CAD protein, pyr-1, UniProt Q18990)